# Pyrimidine metabolism - Jatrophihabitans telluris
KEGG pathway jtl00240
Organism: Jatrophihabitans telluris (Prokaryotes > Bacteria > Actinomycetota > Jatrophihabitans)
Derived from the reference map by orthology, which does not show that the pathway is active here.
Only part of this genome's gene assignments is listed here.
Class: Metabolism > Nucleotide metabolism

Pyrimidine deoxyribonucleotide biosynthesis, UDP => dTTP (module M00938, complete in this genome):
(1) UDP => dUDP. dUDP + Thioredoxin disulfide + H2O <=> Thioredoxin + UDP (R02018, EC 1.17.4.1). Catalysed by ribonucleoside-diphosphate reductase alpha chain: M6D93_10465, M6D93_11695; ribonucleoside-diphosphate reductase beta chain: M6D93_11700.
(2) dUDP <=> dUTP. ATP + dUDP <=> ADP + dUTP (R02331, EC 2.7.4.6). Catalysed by nucleoside-diphosphate kinase: ndk (M6D93_06620).
(3) dUTP => dUMP. dUTP + H2O <=> dUMP + Diphosphate (R02100, EC 3.6.1.23). Catalysed by dUTP diphosphatase: dut (M6D93_10295).
(4) dUMP => dTMP. 5,10-Methylenetetrahydrofolate + dUMP + NADPH + H+ <=> Tetrahydrofolate + dTMP + NADP+ (R06613, EC 2.1.1.148). Catalysed by thymidylate synthase (FAD): thyX (M6D93_10615).
(5) dTMP => dTDP. ATP + dTMP <=> ADP + dTDP (R02094, EC 2.7.4.9). Catalysed by dTMP kinase: tmk (M6D93_17840).
(6) dTDP <=> dTTP. ATP + dTDP <=> ADP + dTTP (R02093, EC 2.7.4.6). Catalysed by nucleoside-diphosphate kinase: ndk.

Deoxyribonucleotide biosynthesis, ADP/GDP/CDP/UDP => dATP/dGTP/dCTP/dUTP (module M00053, complete in this genome):
(1) ADP => dADP. dADP + Thioredoxin disulfide + H2O <=> Thioredoxin + ADP (R02017, EC 1.17.4.1). Catalysed by ribonucleoside-diphosphate reductase alpha chain: M6D93_10465, M6D93_11695; ribonucleoside-diphosphate reductase beta chain: M6D93_11700.
(2) dADP => dATP. ATP + dADP <=> ADP + dATP (R01137, EC 2.7.4.6). Catalysed by nucleoside-diphosphate kinase: ndk.
(3) New starting compound: GDP => dGDP. dGDP + Thioredoxin disulfide + H2O <=> GDP + Thioredoxin (R02019, EC 1.17.4.1). Catalysed by ribonucleoside-diphosphate reductase alpha chain: M6D93_10465, M6D93_11695; ribonucleoside-diphosphate reductase beta chain: M6D93_11700.
(4) dGDP => dGTP. ATP + dGDP <=> ADP + dGTP (R01857, EC 2.7.4.6). Catalysed by nucleoside-diphosphate kinase: ndk.
(5) New starting compound: CDP => dCDP. dCDP + Thioredoxin disulfide + H2O <=> Thioredoxin + CDP (R02024, EC 1.17.4.1). Catalysed by ribonucleoside-diphosphate reductase alpha chain: M6D93_10465, M6D93_11695; ribonucleoside-diphosphate reductase beta chain: M6D93_11700.
(6) dCDP <=> dCTP. ATP + dCDP <=> ADP + dCTP (R02326, EC 2.7.4.6). Catalysed by nucleoside-diphosphate kinase: ndk.
(7) New starting compound: UDP => dUDP. Reaction R02018 (M6D93_10465, M6D93_11695, M6D93_11700), as in step 1 of module M00938.
(8) dUDP <=> dUTP. Reaction R02331 (ndk), as in step 2 of module M00938.

Pyrimidine ribonucleotide biosynthesis, UMP => UDP/UTP,CDP/CTP (module M00052, partly present):
(1) UMP <=> UDP. ATP + UMP <=> ADP + UDP (R00158, EC 2.7.4.22). Catalysed by uridylate kinase: pyrH (M6D93_08425).
(2) UDP <=> UTP. ATP + UDP <=> ADP + UTP (R00156, EC 2.7.4.6). Catalysed by nucleoside-diphosphate kinase: ndk.
(3) UTP => CTP. Reaction R00571 or R00573.
(4) CTP <=> CDP. ATP + CDP <=> ADP + CTP (R00570, EC 2.7.4.6). Catalysed by nucleoside-diphosphate kinase: ndk.

Further reactions:
L-Glutamine => Carbamoyl phosphate. 2 ATP + L-Glutamine + HCO3- + H2O <=> 2 ADP + Orthophosphate + L-Glutamate + Carbamoyl phosphate (R00575, EC 6.3.5.5). Catalysed by carbamoyl-phosphate synthase large subunit: carB (M6D93_08645); carbamoyl-phosphate synthase small subunit: carA (M6D93_08640).
N-Carbamoyl-L-aspartate <=> (S)-Dihydroorotate. (S)-Dihydroorotate + H2O <=> N-Carbamoyl-L-aspartate (R01993, EC 3.5.2.3). Catalysed by dihydroorotase: M6D93_08635.
Orotate + 5-Phospho-alpha-D-ribose 1-diphosphate <=> Orotidine 5'-phosphate. Orotidine 5'-phosphate + Diphosphate <=> Orotate + 5-Phospho-alpha-D-ribose 1-diphosphate (R01870, EC 2.4.2.10). Catalysed by orotate phosphoribosyltransferase: pyrE (M6D93_18945).
Orotidine 5'-phosphate => UMP. Orotidine 5'-phosphate <=> UMP + CO2 (R00965, EC 4.1.1.23). Catalysed by orotidine-5'-phosphate decarboxylase: pyrF (M6D93_08660).
Uracil => UMP. UMP + Diphosphate <=> Uracil + 5-Phospho-alpha-D-ribose 1-diphosphate (R00966, EC 2.4.2.9). Catalysed by uracil phosphoribosyltransferase: upp (M6D93_16065); pyrimidine operon attenuation protein / uracil phosphoribosyltransferase: pyrR (M6D93_08625).
UMP => Uridine. UMP + H2O <=> Uridine + Orthophosphate (R00963, EC 3.1.3.5). Catalysed by 5'-nucleotidase: M6D93_13600.
Uracil <=> Pseudouridine 5'-phosphate. Uracil + D-Ribose 5-phosphate <=> Pseudouridine 5'-phosphate + H2O (R01055, EC 4.2.1.70). Catalysed by pseudouridylate synthase: M6D93_09175.
dUMP => dUDP. ATP + dUMP <=> ADP + dUDP (R02098, EC 2.7.4.9). Catalysed by dTMP kinase: tmk.
dUMP => Deoxyuridine. dUMP + H2O <=> Deoxyuridine + Orthophosphate (R02102, EC 3.1.3.5). Catalysed by 5'-nucleotidase: M6D93_13600.
Deoxyuridine <=> Uracil. Deoxyuridine + Orthophosphate <=> Uracil + 2-Deoxy-D-ribose 1-phosphate (R02484, EC 2.4.2.4). Catalysed by thymidine phosphorylase: M6D93_16105.
dTMP => Thymidine. dTMP + H2O <=> Thymidine + Orthophosphate (R01569, EC 3.1.3.5). Catalysed by 5'-nucleotidase: M6D93_13600.
Thymidine <=> Thymine + 2-Deoxy-D-ribose 1-phosphate. Thymidine + Orthophosphate <=> Thymine + 2-Deoxy-D-ribose 1-phosphate (R01570, EC 2.4.2.4). Catalysed by thymidine phosphorylase: M6D93_16105.
CMP => Cytidine. CMP + H2O <=> Cytidine + Orthophosphate (R00511, EC 3.1.3.5). Catalysed by 5'-nucleotidase: M6D93_13600.
CMP <=> CDP. ATP + CMP <=> ADP + CDP (R00512, EC 2.7.4.25). Catalysed by CMP/dCMP kinase: cmk (M6D93_09040).
dCMP => Deoxycytidine. dCMP + H2O <=> Deoxycytidine + Orthophosphate (R01664, EC 3.1.3.5). Catalysed by 5'-nucleotidase: M6D93_13600.
dCMP <=> dCDP. ATP + dCMP <=> ADP + dCDP (R01665, EC 2.7.4.25). Catalysed by CMP/dCMP kinase: cmk.
2'-Deoxy-5-hydroxymethylcytidine-5'-diphosphate => 2'-Deoxy-5-hydroxymethylcytidine-5'-triphosphate. 2'-Deoxy-5-hydroxymethylcytidine-5'-diphosphate + ATP <=> 2'-Deoxy-5-hydroxymethylcytidine-5'-triphosphate + ADP (R00139, EC 2.7.4.6). Catalysed by nucleoside-diphosphate kinase: ndk.
dCTP => dUTP. dCTP + H2O <=> dUTP + Ammonia (R02325, EC 3.5.4.13). Catalysed by dCTP deaminase: dcd (M6D93_00570).
2',3'-Cyclic UMP => 3'-UMP. 2',3'-Cyclic UMP + H2O <=> 3'-UMP (R03538, EC 3.1.4.16). Catalysed by 2',3'-cyclic-nucleotide 2'-phosphodiesterase / 3'-nucleotidase: M6D93_18750.
3'-UMP => Uridine. 3'-UMP + H2O <=> Uridine + Orthophosphate (R01877, EC 3.1.3.6). Catalysed by 2',3'-cyclic-nucleotide 2'-phosphodiesterase / 3'-nucleotidase: M6D93_18750.
2',3'-Cyclic CMP => 3'-CMP. 2',3'-Cyclic CMP + H2O <=> 3'-CMP (R03929, EC 3.1.4.16). Catalysed by 2',3'-cyclic-nucleotide 2'-phosphodiesterase / 3'-nucleotidase: M6D93_18750.
3'-CMP => Cytidine. 3'-CMP + H2O <=> Cytidine + Orthophosphate (R02370, EC 3.1.3.6). Catalysed by 2',3'-cyclic-nucleotide 2'-phosphodiesterase / 3'-nucleotidase: M6D93_18750.

Modules complete in this genome:
Deoxyribonucleotide biosynthesis, ADP/GDP/CDP/UDP => dATP/dGTP/dCTP/dUTP (M00053)
Pyrimidine deoxyribonucleotide biosynthesis, UDP => dTTP (M00938)
